One subsystem of EMBL GEMs Sanguibacter suarezii NBRC 16159, a genome-scale metabolic model of Sanguibacter suarezii NBRC 16159: 92 reactions and 58 genes.
The model file names no subsystems; reactions are grouped by the subsystem or pathway that their identifiers have in BiGG, VMH, KEGG or MetaCyc, so a group may be only a fragment of its pathway.

1. Adenylate kinase, EC 2.7.4.3
   AMP + ATP <=> 2 ADP  (cytosol)
   Genes: WP_066464637.1

2. Adentylate kinase (GTP), EC 2.7.4.4
   AMP + GTP <=> ADP + GDP  (cytosol)
   Genes: WP_066464637.1

3. ADPribose diphosphatase, EC 3.6.1.13
   ADPribose + H2O => AMP + 2 H+ + Alpha-D-Ribose 5-phosphate  (cytosol)
   Genes: WP_066461994.1 or WP_083941545.1 or WP_083941568.1 or WP_083942072.1

4. Ap4A synthetase, EC 2.7.7
   2 ATP + H+ => P1,P4-Bis(5'-adenosyl) tetraphosphate + Diphosphate  (cytosol)
   Genes: WP_083942301.1

5. Ap4A hydrolase, EC 3.6.1.41
   P1,P4-Bis(5'-adenosyl) tetraphosphate + H2O => 2 ADP + 2 H+  (cytosol)

6. ATP amine hydrolysis (spontaneous), EC 3.5.4.18
   ATP + H+ + H2O => ITP + Ammonium  (cytosol)
   Genes: none (spontaneous)

7. Adentylate kinase (ITP)
   AMP + ITP <=> ADP + IDP  (cytosol)
   Genes: WP_066464637.1

8. Nucleoside-triphosphatase (ITP), EC 3.6.1.5
   H2O + ITP => H+ + IDP + Phosphate  (cytosol)
   Genes: WP_066465790.1

9. Nucleoside triphosphate pyrophosphorylase (itp), EC 3.6.1.8
   H2O + ITP => H+ + IMP + Diphosphate  (cytosol)
   Genes: WP_066463826.1

10. 5'-nucleotidase (IMP), EC 3.1.3.5
   H2O + IMP => Inosine + Phosphate  (cytosol)
   Genes: WP_066460873.1

11. Purine-nucleoside phosphorylase (Inosine), EC 2.4.2.15
   Inosine + Phosphate <=> Hypoxanthine + Alpha-D-Ribose 1-phosphate  (cytosol)
   Genes: WP_066464006.1

12. Hypoxanthine phosphoribosyltransferase (Hypoxanthine), EC 2.4.2.8
   Hypoxanthine + 5-Phospho-alpha-D-ribose 1-diphosphate => IMP + Diphosphate  (cytosol)
   Genes: WP_066464891.1 or WP_066465654.1

13. Purine-nucleoside phosphorylase (Deoxyinosine), EC 2.4.2.4
   Deoxyinosine + Phosphate <=> 2-Deoxy-D-ribose 1-phosphate + Hypoxanthine  (cytosol)
   Genes: WP_066464006.1

14. Purine-nucleoside phosphorylase (Deoxyadenosine), EC 2.4.2.1
   Deoxyadenosine + Phosphate <=> 2-Deoxy-D-ribose 1-phosphate + Adenine  (cytosol)
   Genes: WP_066464006.1

15. Purine-nucleoside phosphorylase (Deoxyguanosine), EC 2.4.2.4
   Deoxyguanosine + Phosphate <=> 2-Deoxy-D-ribose 1-phosphate + Guanine  (cytosol)
   Genes: WP_066464006.1

16. Thymidine phosphorylase, EC 2.4.2.4
   Phosphate + Thymidine <=> 2-Deoxy-D-ribose 1-phosphate + Thymine  (cytosol)
   Genes: WP_066464017.1

17. Guanine deaminase, EC 3.5.4.3
   Guanine + H+ + H2O => Ammonium + Xanthine  (cytosol)
   Genes: WP_083941674.1

18. Purine-nucleoside phosphorylase (Xanthosine), EC 2.4.2.1
   Phosphate + Xanthosine <=> Alpha-D-Ribose 1-phosphate + Xanthine  (cytosol)
   Genes: WP_066464006.1

19. Purine-nucleoside phosphorylase (Adenosine), EC 2.4.2.1
   Adenosine + Phosphate <=> Adenine + Alpha-D-Ribose 1-phosphate  (cytosol)
   Genes: WP_066464006.1

20. Adenine phosphoribosyltransferase, EC 2.4.2.8
   Adenine + 5-Phospho-alpha-D-ribose 1-diphosphate => AMP + Diphosphate  (cytosol)
   Genes: WP_066462398.1

21. Purine-nucleoside phosphorylase (Guanosine), EC 2.4.2.15
   Guanosine + Phosphate <=> Guanine + Alpha-D-Ribose 1-phosphate  (cytosol)
   Genes: WP_066464006.1

22. Guanine phosphoribosyltransferase, EC 2.4.2.8
   Guanine + 5-Phospho-alpha-D-ribose 1-diphosphate => GMP + Diphosphate  (cytosol)
   Genes: WP_066462398.1 or WP_066464891.1 or WP_066465654.1

23. Guanylate kinase (GMP:ATP), EC 2.7.4.8
   ATP + GMP <=> ADP + GDP  (cytosol)
   Genes: WP_066462606.1

24. 5'-nucleotidase (GMP), EC 3.1.3.5
   GMP + H2O => Guanosine + Phosphate  (cytosol)
   Genes: WP_066460873.1

25. Xanthine phosphoribosyltransferase, EC 2.4.2.8
   5-Phospho-alpha-D-ribose 1-diphosphate + Xanthine => Diphosphate + Xanthosine 5'-phosphate  (cytosol)
   Genes: WP_066464891.1

26. 5'-nucleotidase (XMP), EC 3.1.3.5
   H2O + Xanthosine 5'-phosphate => Phosphate + Xanthosine  (cytosol)
   Genes: WP_066460873.1

27. Cytosine deaminase, EC 3.5.4.1
   Cytosine + H+ + H2O => Ammonium + Uracil  (cytosol)
   Genes: WP_066461156.1 or WP_083941634.1

28. Pyrimidine oxygenase
   H+ + Nicotinamide adenine dinucleotide - reduced + O2 + Uracil => Nicotinamide adenine dinucleotide + Ureidoacrylate peracid  (cytosol)
   Genes: (WP_066460975.1 and WP_066464585.1) or (WP_066464585.1 and WP_083941402.1)

29. Peroxyureidoacrylate hydrolase, EC 3.5.1.110
   H2O + Ureidoacrylate peracid => Carbamate + H+ + Peroxyaminoacrylate  (cytosol)
   Genes: WP_083941632.1

30. Carbamate deaminase, EC 4.2.1.104
   Carbamate + 2 H+ => CO2 + Ammonium  (cytosol)
   Genes: none (spontaneous)

31. Peroxyaminoacrylate reductase
   Nicotinamide adenine dinucleotide - reduced + Peroxyaminoacrylate => 3-Aminoacrylate + H2O + Nicotinamide adenine dinucleotide  (cytosol)
   Genes: WP_066465211.1

32. 3-aminoacrylate hydrolase, EC 3.5.1.-
   3-Aminoacrylate + H+ + H2O => Malonate semialdehyde + Ammonium  (cytosol)
   Genes: WP_066462457.1

33. Uracil phosphoribosyltransferase, EC 2.4.2.9
   5-Phospho-alpha-D-ribose 1-diphosphate + Uracil => Diphosphate + UMP  (cytosol)
   Genes: WP_066461062.1 or WP_066462593.1

34. 5'-nucleotidase (UMP), EC 3.1.3.5
   H2O + UMP => Phosphate + Uridine  (cytosol)
   Genes: WP_066460873.1 or WP_066462619.1

35. Uridine kinase  ATPUridine, EC 2.7.1.48
   ATP + Uridine => ADP + H+ + UMP  (cytosol)
   Genes: WP_066463357.1 or WP_083941690.1 or WP_083942204.1

36. UMP kinase, EC 2.7.4.4
   ATP + UMP <=> ADP + UDP  (cytosol)
   Genes: WP_066462992.1 or WP_066463879.1

37. Uridine kinase (GTP:Uridine), EC 2.7.1.48
   GTP + Uridine => GDP + H+ + UMP  (cytosol)
   Genes: WP_066463357.1 or WP_083941690.1 or WP_083942204.1

38. Cytidylate kinase (CMP), EC 2.7.4.25
   ATP + CMP <=> ADP + CDP  (cytosol)
   Genes: WP_066462992.1

39. Nucleoside-diphosphate kinase (ATP:CDP), EC 2.7.4.6
   ATP + CDP <=> ADP + CTP  (cytosol)
   Genes: WP_066463655.1

40. Nucleoside-triphosphatase (CTP), EC 3.6.1.5
   CTP + H2O => CDP + H+ + Phosphate  (cytosol)
   Genes: WP_066465790.1

41. Ribonucleoside-diphosphate reductase (CDP), EC 1.17.4.1
   CDP + Reduced thioredoxin => DCDP + H2O + Oxidized thioredoxin  (cytosol)
   Genes: WP_066460671.1 or (WP_066464904.1 and WP_066464910.1)

42. Cytidylate kinase (dCMP), EC 2.7.4.25
   ATP + DCMP <=> ADP + DCDP  (cytosol)
   Genes: WP_066462992.1

43. Nucleoside-diphosphate kinase (ATP:dCDP), EC 2.7.4.6
   ATP + DCDP <=> ADP + DCTP  (cytosol)
   Genes: WP_066463655.1

44. DCTP deaminase, EC 3.5.4.13
   DCTP + H+ + H2O => DUTP + Ammonium  (cytosol)
   Genes: WP_066460529.1

45. DUTP diphosphatase, EC 3.6.1.23
   DUTP + H2O => DUMP + H+ + Diphosphate  (cytosol)
   Genes: WP_066462196.1

46. 5'-nucleotidase (dUMP), EC 3.1.3.89
   DUMP + H2O => Deoxyuridine + Phosphate  (cytosol)
   Genes: WP_066460873.1 or WP_066462619.1

47. Deoxyuridine kinase (ATP:Deoxyuridine), EC 2.7.1.21
   ATP + Deoxyuridine => ADP + DUMP + H+  (cytosol)
   Genes: WP_066461800.1

48. Thymidylate synthase, EC 2.1.1.45
   DUMP + 5,10-Methylenetetrahydrofolate => 7,8-Dihydrofolate + DTMP  (cytosol)
   Genes: WP_066463537.1

49. DTMP kinase, EC 2.7.4.9
   ATP + DTMP <=> ADP + DTDP  (cytosol)
   Genes: WP_066465709.1

50. Nucleoside-diphosphate kinase (ATP:dTDP), EC 2.7.4.6
   ATP + DTDP <=> ADP + DTTP  (cytosol)
   Genes: WP_066463655.1

51. 5'-nucleotidase (dTMP), EC 3.1.3.89
   DTMP + H2O => Phosphate + Thymidine  (cytosol)
   Genes: WP_066460873.1 or WP_066462619.1

52. Thymidine kinase (ATP:thymidine), EC 2.7.1.21
   ATP + Thymidine => ADP + DTMP + H+  (cytosol)
   Genes: WP_066461800.1

53. Nucleoside-diphosphate kinase (ATP:dUDP), EC 2.7.4.6
   ATP + DUDP <=> ADP + DUTP  (cytosol)
   Genes: WP_066463655.1

54. Ribonucleoside triphosphate reductase  CTP, EC 1.17.4.2
   CTP + Reduced thioredoxin => DCTP + H2O + Oxidized thioredoxin  (cytosol)
   Genes: WP_066465731.1 or WP_083941482.1

55. Ribonucleoside-triphosphate reductase (CTP) (flavodoxin)
   CTP + Flavodoxin (reduced) - obsolete => DCTP + H2O + Flavodoxin (oxidized) - obsolete  (cytosol)

56. Deoxyadenylate kinase, EC 2.7.4.3
   ATP + DAMP <=> ADP + DADP  (cytosol)
   Genes: WP_066460798.1 or WP_066464637.1

57. Nucleoside-diphosphate kinase (ATP:dADP), EC 2.7.4.6
   ATP + DADP <=> ADP + DATP  (cytosol)
   Genes: WP_066463655.1

58. DATP amine hydrolysis (spontaneous)
   DATP + H+ + H2O => DITP + Ammonium  (cytosol)
   Genes: none (spontaneous)

59. Nucleoside triphosphate pyrophosphorylase (ditp), EC 3.6.1.66
   DITP + H2O => DIMP + H+ + Diphosphate  (cytosol)
   Genes: WP_066463826.1

60. 5'-nucleotidase (dIMP)
   DIMP + H2O => Deoxyinosine + Phosphate  (cytosol)
   Genes: WP_066460873.1

61. Deoxyguanylate kinase (dGMP:ATP), EC 2.7.4.8
   ATP + DGMP <=> ADP + DGDP  (cytosol)
   Genes: WP_066462606.1

62. Nucleoside-diphosphate kinase (ATP:dGDP), EC 2.7.4.6
   ATP + DGDP <=> ADP + DGTP  (cytosol)
   Genes: WP_066463655.1

63. Nucleoside triphosphate tripolyhydrolase, EC 3.1.5.1
   DGTP + H2O => Deoxyguanosine + Inorganic triphosphate  (cytosol)
   Genes: WP_066461903.1

64. Diguanylate cyclase
   2 GTP => 2 Diphosphate + Cyclic diguanosine monophosphate  (cytosol)
   Genes: WP_066460673.1 or WP_066462591.1 or WP_066463079.1 or WP_066463276.1 or WP_066465052.1 or WP_066465550.1

65. GTP diphosphohydrolase, EC 3.6.1.5
   GTP + 2 H2O => GMP + 2 H+ + 2 Phosphate  (cytosol)
   Genes: WP_066462519.1

66. GTP amine hydrolysis (spontaneous)
   GTP + H+ + H2O => Ammonium + XTP  (cytosol)
   Genes: none (spontaneous)

67. Nucleoside triphosphate pyrophosphorylase (xtp), EC 3.6.1.66
   H2O + XTP => H+ + Diphosphate + Xanthosine 5'-phosphate  (cytosol)
   Genes: WP_066463826.1

68. Linear diguanylate phosphodiesterase
   H2O + 5-Phosphoguanylyl(3->5)guanosine => 2 GMP + H+  (cytosol)

69. Nucleoside-diphosphate kinase (ATP:GDP), EC 2.7.4.6
   ATP + GDP <=> ADP + GTP  (cytosol)
   Genes: WP_066463655.1

70. Nucleoside-diphosphate kinase (ATP:UDP), EC 2.7.4.6
   ATP + UDP <=> ADP + UTP  (cytosol)
   Genes: WP_066463655.1

71. Ribonucleoside triphosphate reductase  UTP, EC 1.17.4.2
   Reduced thioredoxin + UTP => DUTP + H2O + Oxidized thioredoxin  (cytosol)
   Genes: WP_066465731.1 or WP_083941482.1

72. Nicotinate-nucleotide adenylyltransferase, EC 2.7.7.18
   ATP + H+ + Nicotinate D-ribonucleotide <=> Deamino-NAD+ + Diphosphate  (cytosol)
   Genes: WP_083941797.1

73. 5'-nucleotidase (UMP), EC 3.1.3.5
   H2O + UMP => Phosphate + Uridine  (periplasm)
   Genes: WP_083941393.1

74. 5'-nucleotidase (dCMP), EC 3.1.3.89
   DCMP + H2O => Deoxycytidine + Phosphate  (cytosol)
   Genes: WP_066460873.1

75. Deoxycytidine deaminase, EC 3.5.4.5
   Deoxycytidine + H+ + H2O => Deoxyuridine + Ammonium  (cytosol)

76. 5'-nucleotidase (CMP), EC 3.1.3.91
   CMP + H2O => Cytidine + Phosphate  (cytosol)
   Genes: WP_066460873.1

77. Cytidine deaminase, EC 3.5.4.5
   Cytidine + H+ + H2O => Ammonium + Uridine  (cytosol)
   Genes: WP_083942147.1

78. ATP:cytidine 5'-phosphotransferase, EC 2.7.1.48
   ATP + Cytidine => ADP + CMP + H+  (cytosol)
   Genes: WP_066463357.1 or WP_083942204.1

79. Cytidine kinase (GTP), EC 2.7.1.48
   Cytidine + GTP => CMP + GDP + H+  (cytosol)
   Genes: WP_066463357.1 or WP_083941690.1 or WP_083942204.1

80. 5'-nucleotidase (dAMP), EC 3.1.3.89
   DAMP + H2O => Deoxyadenosine + Phosphate  (cytosol)
   Genes: WP_066460873.1

81. Deoxyadenosine deaminase, EC 3.5.4.4
   Deoxyadenosine + H+ + H2O => Deoxyinosine + Ammonium  (cytosol)
   Genes: WP_066464787.1 or WP_083941510.1

82. 5'-nucleotidase (AMP), EC 3.1.3.5
   AMP + H2O => Adenosine + Phosphate  (cytosol)
   Genes: WP_066460873.1

83. Adenosine deaminase, EC 3.5.4.4
   Adenosine + H+ + H2O => Inosine + Ammonium  (cytosol)
   Genes: WP_066464012.1 or WP_066464787.1 or WP_083941510.1

84. Adenosine kinase, EC 2.7.1.74
   Adenosine + ATP => ADP + AMP + H+  (cytosol)
   Genes: WP_066464637.1

85. 5'-nucleotidase (dGMP), EC 3.1.3.89
   DGMP + H2O => Deoxyguanosine + Phosphate  (cytosol)
   Genes: WP_066460873.1

86. Nucleoside-triphosphatase (GTP), EC 3.6.5.6
   GTP + H2O => GDP + H+ + Phosphate  (cytosol)
   Genes: WP_066465790.1

87. Nucleoside triphosphate tripolyhydrolase
   GTP + H2O => Guanosine + Inorganic triphosphate  (cytosol)
   Genes: WP_066461903.1

88. Ribonucleoside-diphosphate reductase (ADP), EC 1.17.4.1
   ADP + Reduced thioredoxin => DADP + H2O + Oxidized thioredoxin  (cytosol)
   Genes: WP_066460671.1

89. Ribonucleoside-diphosphate reductase (GDP), EC 1.17.4.1
   GDP + Reduced thioredoxin => DGDP + H2O + Oxidized thioredoxin  (cytosol)
   Genes: WP_066460671.1 or (WP_066464904.1 and WP_066464910.1)

90. Ribonucleoside-diphosphate reductase (UDP), EC 1.17.4.1
   Reduced thioredoxin + UDP => DUDP + H2O + Oxidized thioredoxin  (cytosol)
   Genes: WP_066460671.1

91. Ribonucleoside triphosphate reductase  ATP, EC 1.17.4.2
   ATP + Reduced thioredoxin => DATP + H2O + Oxidized thioredoxin  (cytosol)
   Genes: WP_066465731.1 or WP_083941482.1

92. Ribonucleoside triphosphate reductase  GTP, EC 1.17.4.2
   GTP + Reduced thioredoxin => DGTP + H2O + Oxidized thioredoxin  (cytosol)
   Genes: WP_066465731.1 or WP_083941482.1

Subsystem: Nucleotide Salvage Pathway